One carbon pool by folate - Bifidobacterium animalis subsp. lactis Bl-04
KEGG pathway blc00670
Organism: Bifidobacterium animalis subsp. lactis Bl-04 (Prokaryotes > Bacteria > Actinomycetota > Bifidobacterium)
Projected from a reference pathway through KEGG orthologs, so not all of it need apply to this organism.
Class: Metabolism > Metabolism of cofactors and vitamins

C1-unit interconversion, prokaryotes (module M00140, partly present):
Step 1: Tetrahydrofolate <=> 5,10-Methylenetetrahydrofolate. Reaction R00945. No gene is listed for this step.
Step 2: 5,10-Methylenetetrahydrofolate <=> 5,10-Methenyltetrahydrofolate. 5,10-Methylenetetrahydrofolate + NADP+ <=> 5,10-Methenyltetrahydrofolate + NADPH (R01220, EC 1.5.1.5). Catalysed by methylenetetrahydrofolate dehydrogenase (NADP+) / methenyltetrahydrofolate cyclohydrolase: Balac_0989.
Step 3: 5,10-Methenyltetrahydrofolate <=> 10-Formyltetrahydrofolate. 5,10-Methenyltetrahydrofolate + H2O <=> 10-Formyltetrahydrofolate + H+ (R01655, EC 3.5.4.9). Catalysed by methylenetetrahydrofolate dehydrogenase (NADP+) / methenyltetrahydrofolate cyclohydrolase: Balac_0989.
Step 4: 10-Formyltetrahydrofolate <=> Tetrahydrofolate. Tetrahydrofolate + Formate + ATP <=> ADP + Orthophosphate + 10-Formyltetrahydrofolate (R00943, EC 6.3.4.3). Catalysed by formate--tetrahydrofolate ligase: Balac_0228.

Methionine degradation (module M00035, partly present):
Step 1: L-Methionine => S-Adenosyl-L-methionine. Orthophosphate + Diphosphate + S-Adenosyl-L-methionine <=> ATP + L-Methionine + H2O (R00177, EC 2.5.1.6). Catalysed by S-adenosylmethionine synthetase: Balac_0631.
Step 2: S-Adenosyl-L-methionine => S-Adenosyl-L-homocysteine. S-Adenosyl-L-methionine + DNA cytosine <=> S-Adenosyl-L-homocysteine + 5-Methylcytosine in DNA (R04858, EC 2.1.1.37). Catalysed by DNA (cytosine-5)-methyltransferase 1: Balac_0034.
Step 3: S-Adenosyl-L-homocysteine => L-Homocysteine. Reaction R00192. No gene is listed for this step.
Step 4: L-Serine + L-Homocysteine => L-Cystathionine. L-Serine + L-Homocysteine <=> L-Cystathionine + H2O (R01290, EC 4.2.1.22). Catalysed by cystathionine beta-synthase: Balac_0564.

Further reactions:
- 5,10-Methylenetetrahydrofolate <=> Dihydrofolate. dUMP + 5,10-Methylenetetrahydrofolate <=> Dihydrofolate + dTMP (R02101, EC 2.1.1.45). Catalysed by thymidylate synthase: thyA (Balac_0457).
- Dihydrofolate <=> Tetrahydrofolate. Tetrahydrofolate + NAD+ <=> Dihydrofolate + NADH + H+ (R00936, EC 1.5.1.3). Catalysed by dihydrofolate reductase: Balac_0458.
- Dihydrofolate <=> Tetrahydrofolate. Tetrahydrofolate + NADP+ <=> Dihydrofolate + NADPH + H+ (R00939, EC 1.5.1.3). Catalysed by dihydrofolate reductase: Balac_0458.
- 5,10-Methylenetetrahydrofolate => 5-Methyltetrahydrofolate. 5-Methyltetrahydrofolate + NAD+ <=> 5,10-Methylenetetrahydrofolate + NADH + H+ (R07168, EC 1.5.1.54). Catalysed by methylenetetrahydrofolate reductase (NADH): Balac_0883.
- Folinic acid => 5,10-Methenyltetrahydrofolate. ATP + Folinic acid + H+ <=> ADP + Orthophosphate + 5,10-Methenyltetrahydrofolate (R02301, EC 6.3.3.2). Catalysed by 5-formyltetrahydrofolate cyclo-ligase: Balac_0356.
- 10-Formyltetrahydrofolate <=> Tetrahydrofolate. 10-Formyltetrahydrofolate + 1-(5'-Phosphoribosyl)-5-amino-4-imidazolecarboxamide <=> Tetrahydrofolate + 1-(5'-Phosphoribosyl)-5-formamido-4-imidazolecarboxamide (R04560, EC 2.1.2.3). Catalysed by phosphoribosylaminoimidazolecarboxamide formyltransferase / IMP cyclohydrolase: purH (Balac_0814).
- Folate => Tetrahydrofolate. Tetrahydrofolate + 2 NAD+ <=> Folate + 2 NADH + 2 H+ (R00937, EC 1.5.1.3). Catalysed by dihydrofolate reductase: Balac_0458.
- Folate => Tetrahydrofolate. Tetrahydrofolate + 2 NADP+ <=> Folate + 2 NADPH + 2 H+ (R00940, EC 1.5.1.3). Catalysed by dihydrofolate reductase: Balac_0458.
- Folate <=> Dihydrofolate. Dihydrofolate + NAD+ <=> Folate + NADH + H+ (R02235, EC 1.5.1.3). Catalysed by dihydrofolate reductase: Balac_0458.
- Folate <=> Dihydrofolate. Dihydrofolate + NADP+ <=> Folate + NADPH + H+ (R02236, EC 1.5.1.3). Catalysed by dihydrofolate reductase: Balac_0458.

Other genes on the map:
- Balac_0700: dihydrolipoamide dehydrogenase [K00382; EC 1.8.1.4]
- Balac_1365: glycine cleavage system H protein [K02437]

Compounds on the reference map, across all species:
ATP; S-Adenosyl-L-methionine; S-Adenosyl-L-homocysteine; Glycine; L-Serine; L-Methionine; L-Cysteine; Tetrahydrofolate; Choline; 5,10-Methylenetetrahydrofolate; L-Homocysteine; Adenosine; Sarcosine; 10-Formyltetrahydrofolate; dTMP; dUMP; Dihydrofolate; 5-Methyltetrahydrofolate; 5,10-Methenyltetrahydrofolate; Folate; Betaine aldehyde; 5-Formiminotetrahydrofolate; Betaine; N,N-Dimethylglycine; L-Cystathionine; Folinic acid

Related pathways:
- Glycine, serine and threonine metabolism; Cysteine and methionine metabolism; Folate biosynthesis
